Organism: Macaca nemestrina. Proteins placed by automatic annotation (unreviewed entries).

Member: heparosan-N-sulfate-glucuronate 5-epimerase (EC 5.1.3.17). Genes: ENSMNEG00000039663.1 (A0A2K6D9Z1)
  [heparosan-N-sulfate](n) = [heparan-N-sulfate](n) [RHEA:20197]
Member: [heparan sulfate]-glucosamine N-sulfotransferase (EC 2.8.2.8). Genes: ENSMNEG00000035129.1 (A0A2K6CH81)
  alpha-D-glucosaminyl-[heparan sulfate](n) + 3'-phosphoadenylyl sulfate = N-sulfo-alpha-D-glucosaminyl-[heparan sulfate](n) + adenosine 3',5'-bisphosphate + 2 H(+) [RHEA:21980]
Other members. Genes: ENSMNEG00000031901.1 (A0A2K6BWF2), ENSMNEG00000033435.1 (A0A2K6C609), ENSMNEG00000035599.1 (A0A2K6CK94)

Pathway: heparin biosynthesis (glycan metabolism) in Macaca nemestrina.
